Organism: Lactuca sativa
Source: MapMan bin assignment (PLAZA 5.0)

Genes assigned to this bin (1):
- Lsat_1_v5_gn_4_84380

MapMan bin: RNA biosynthesis > transcriptional regulation > transcription factor (LFY)
Identifier: 15.5.38
Parent bin: RNA biosynthesis > transcriptional regulation
